AGORA2 Paeniclostridium sordellii W2946: Urea cycle
Organism: Paeniclostridium sordellii W2946
4 reactions and 4 genes.
Reactions are grouped by the subsystem they have in other AGORA2 strains.

1. Arginase, EC 3.5.3.1
   L-arginine + Water => Ornithine + Urea  (cytoplasm)
   Genes: Paeniclostridium_sordellii_W2946__.RAST.CDS.2208

2. ornithine carbamoyltransferase, EC 2.1.3.3
   Carbamoyl phosphate + Ornithine <=> L-citrulline + proton + hydrogenphosphate  (cytoplasm)
   Genes: Paeniclostridium_sordellii_W2946__.RAST.CDS.1916 or Paeniclostridium_sordellii_W2946__.RAST.CDS.1025

3. L-Glutamate 5-Semialdehyde Dehydratase (Spontaneous)
   L-Glutamate 5-semialdehyde => 1-Pyrroline-5-carboxylate + Water + proton  (cytoplasm)

4. Spermidine Synthase, EC 2.5.1.16
   S-Adenosylmethioninamine + Putrescine => 5-Methylthioadenosine + proton + Spermidine  (cytoplasm)
   Genes: Paeniclostridium_sordellii_W2946__.RAST.CDS.1907